Pathway: Pinene, camphor and geraniol degradation - Caulobacter henricii
KEGG pathway chq00907
Organism: Caulobacter henricii (Prokaryotes > Bacteria > Alphaproteobacteria > Caulobacter)
Projected from a reference pathway through KEGG orthologs, so not all of it need apply to this organism.
Class: Metabolism > Metabolism of terpenoids and polyketides

Reactions
- 3-Hydroxy-3-(4-methylpent-3-en-1-yl)glutaryl-CoA => 7-Methyl-3-oxo-6-octenoyl-CoA. 3-Hydroxy-3-(4-methylpent-3-en-1-yl)glutaryl-CoA <=> 7-Methyl-3-oxo-6-octenoyl-CoA + Acetate (R08090, EC 4.1.3.4). Catalysed by hydroxymethylglutaryl-CoA lyase: AQ619_02330.
- (2E)-5-Methylhexa-2,4-dienoyl-CoA => 3-Hydroxy-5-methylhex-4-enoyl-CoA. (2E)-5-Methylhexa-2,4-dienoyl-CoA + H2O <=> 3-Hydroxy-5-methylhex-4-enoyl-CoA (R08093, EC 4.2.1.17). Catalysed by 3-hydroxyacyl-CoA dehydrogenase / enoyl-CoA hydratase / 3-hydroxybutyryl-CoA epimerase: AQ619_16785.
- 3-Hydroxy-5-methylhex-4-enoyl-CoA => 5-Methyl-3-oxo-4-hexenoyl-CoA. 3-Hydroxy-5-methylhex-4-enoyl-CoA + NAD+ <=> 5-Methyl-3-oxo-4-hexenoyl-CoA + NADH + H+ (R08094, EC 1.1.1.35). Catalysed by 3-hydroxyacyl-CoA dehydrogenase / enoyl-CoA hydratase / 3-hydroxybutyryl-CoA epimerase: AQ619_16785.
- cis-2-Methyl-5-isopropylhexa-2,5-dienoyl-CoA => 3-Hydroxy-2,6-dimethyl-5-methylene-heptanoyl-CoA. cis-2-Methyl-5-isopropylhexa-2,5-dienoyl-CoA + H2O <=> 3-Hydroxy-2,6-dimethyl-5-methylene-heptanoyl-CoA (R06411, EC 4.2.1.17). Catalysed by 3-hydroxyacyl-CoA dehydrogenase / enoyl-CoA hydratase / 3-hydroxybutyryl-CoA epimerase: AQ619_16785.
- trans-2-Methyl-5-isopropylhexa-2,5-dienoyl-CoA => 3-Hydroxy-2,6-dimethyl-5-methylene-heptanoyl-CoA. trans-2-Methyl-5-isopropylhexa-2,5-dienoyl-CoA + H2O <=> 3-Hydroxy-2,6-dimethyl-5-methylene-heptanoyl-CoA (R06412, EC 4.2.1.17). Catalysed by 3-hydroxyacyl-CoA dehydrogenase / enoyl-CoA hydratase / 3-hydroxybutyryl-CoA epimerase: AQ619_16785.
- Links (R)-(+)-Citronellal and Citronellate. (R)-(+)-Citronellal + NAD+ + H2O <=> Citronellate + NADH + H+ (R08087, EC 1.2.1.-). Catalysed by citronellol/citronellal dehydrogenase: AQ619_01685.
- Links (S)-(-)-Citronellal and Citronellate. (S)-(-)-Citronellal + NAD+ + H2O <=> Citronellate + NADH + H+ (R08096, EC 1.2.1.-). Catalysed by citronellol/citronellal dehydrogenase: AQ619_01685.
- Links beta-Citronellol and (R)-(+)-Citronellal. beta-Citronellol + NAD+ <=> (R)-(+)-Citronellal + NADH + H+ (R10125, EC 1.1.1.-). Catalysed by citronellol/citronellal dehydrogenase: AQ619_01685.
- Links (-)-Citronellol and (S)-(-)-Citronellal. (-)-Citronellol + NAD+ <=> (S)-(-)-Citronellal + NADH + H+ (R10126, EC 1.1.1.-). Catalysed by citronellol/citronellal dehydrogenase: AQ619_01685.
